African trypanosomiasis - Mus pahari (shrew mouse)
KEGG pathway mpah05143
Organism: Mus pahari (shrew mouse) (Eukaryotes > Animals > Mammals > Rodents)
Projected from a reference pathway through KEGG orthologs, so not all of it need apply to this organism.
Class: Human Diseases > Infectious disease: parasitic

Interactions and regulation (reference wiring, genes placed by orthology)
- Tnf induces expression of Vcam1, Sele and Icam1.
- Faslg activates Fas by binding.
- Tlr9 activates Myd88.
- Thop1 inhibits Kng1/110330025 [KNG].
- Ifng induces expression of Icam1 and Ido1/Ido2.
- F2rl1 activates 110336980 [GNAQ].
- 110336980 [GNAQ] indirectly activates Plcb4 group (Plcb4, Plcb2, Plcb1, Plcb3).
- Plcb4 group indirectly activates Prkca/Prkcb/Prkcg via Calcium cation.

Genes
- Ido1 (110337001): indoleamine 2,3-dioxygenase 1 isoform X1 [K00463; EC 1.13.11.52]
- Ido2 (110337123): indoleamine 2,3-dioxygenase 2 [K00463; EC 1.13.11.52]
- Thop1 (110326403): thimet oligopeptidase [K01392; EC 3.4.24.15]
- Prkca (110332714): protein kinase [K02677; EC 2.7.11.13]
- Tnf (110335791): tumor necrosis factor isoform X1 [K03156]
- Kng1 (110329894): kininogen-1 [K03898]
- 110330025: kininogen-1-like [K03898]
- F2rl1 (110329201): proteinase-activated receptor 2 [K04234]
- Faslg (110322215): tumor necrosis factor ligand superfamily member 6 isoform X1 [K04389]
- Fas (110332797): tumor necrosis factor receptor superfamily member 6 [K04390]
- Il1b (110319321): interleukin-1 beta isoform X1 [K04519]
- 110336980: guanine nucleotide-binding protein G(q) subunit alpha [K04634]
- Ifng (110326932): interferon gamma [K04687]
- Myd88 (110327862): myeloid differentiation primary response protein MyD88 [K04729]
- Il6 (110317140): interleukin-6 [K05405]
- Il12a (110320680): interleukin-12 subunit alpha [K05406]
- Il12b (110332403): interleukin-12 subunit beta [K05425]
- Il10 (110322547): interleukin-10 [K05443]
- Il18 (110328200): interleukin-18 isoform X1 [K05482]
- Plcb4 (110317815): 1-phosphatidylinositol 4,5-bisphosphate phosphodiesterase beta-4 [K05858; EC 3.1.4.11]
- Plcb2 (110318415): 1-phosphatidylinositol 4,5-bisphosphate phosphodiesterase beta-2 isoform X1 [K05858; EC 3.1.4.11]
- Plcb1 (110319646): 1-phosphatidylinositol 4,5-bisphosphate phosphodiesterase beta-1 isoform X1 [K05858; EC 3.1.4.11]
- Plcb3 (110336671): 1-phosphatidylinositol 4,5-bisphosphate phosphodiesterase beta-3 isoform X1 [K05858; EC 3.1.4.11]
- Lama4 (110326140): laminin subunit alpha-4 isoform X1 [K06241]
- Icam1 (110327515): intercellular adhesion molecule 1 [K06490]
- Sele (110322592): E-selectin [K06494]
- Vcam1 (110319965): vascular cell adhesion protein 1 isoform X1 [K06527]
- Apoa1 (110328699): apolipoprotein A-I [K08757]
- Tlr9 (110328554): toll-like receptor 9 [K10161]
- Nppa (110323909): natriuretic peptides [K12334]
- 110331627: hemoglobin subunit alpha [K13822]
- 110338023: hemoglobin subunit alpha [K13822]
- 110314312: hemoglobin subunit beta-1 [K13823]
- 110317600: hemoglobin subunit beta-1-like [K13823]
- Prkcb (110320075): protein kinase [K19662; EC 2.7.11.13]
- Prkcg (110336366): protein kinase [K19663; EC 2.7.11.13]
